Glycogen biosynthesis in Mycolicibacterium diernhoferi

Class: Glycan biosynthesis. Proteins placed by automatic annotation (unreviewed entries).

Member: glucose-1-phosphate adenylyltransferase (EC 2.7.7.27). Genes: glgC (CRI78_12195, A0A1Q4H8J4)
  alpha-D-glucose 1-phosphate + ATP + H(+) = ADP-alpha-D-glucose + diphosphate [RHEA:12120]
Member: maltokinase (EC 2.7.1.175). Genes: CRI78_22975 (A0A1Q4H4P9)
  D-maltose + ATP = alpha-maltose 1-phosphate + ADP + H(+) [RHEA:31915]
Member: starch synthase (maltosyl-transferring) (EC 2.4.99.16). Genes: glgE (CRI78_25920, A0A1Q4HKR6)
  alpha-maltose 1-phosphate + [(1->4)-alpha-D-glucosyl](n) = [(1->4)-alpha-D-glucosyl](n+2) + phosphate [RHEA:42692]
Other members. Genes: glgB (CRI78_25915, A0A1Q4HKW7)
